Organism: Rattus norvegicus (translated from human by orthology)

Regulation collected from pathway and interaction resources:
1. Ttbk2 inhibits [this gene product] [SIGNOR; PMID 30375385]
2. Esr1 regulates transcription of [this gene product] [HTRIdb; PMID 18414489]
3. Binding partners, no direction known: Ywhag [IntAct, SPIKE; PMID 20936779]; Ywhaz [HINT, SPIKE; PMID 35271311, 20936779]

Target: Mphosph9
Identifier: A0A8I6A131